Target: Wdr75
Organism: Rattus norvegicus (translated from human by orthology)
Identifier: A0A0G2K9A7

Regulation collected from pathway and interaction resources:
- Myc (Myc proto-oncogene protein) activates Wdr75 [SPIKE; PMID 17093053]
- A0A0G2JSI8 regulates transcription of Wdr75 [HTRIdb; PMID 20610535]